Organism: Buchnera aphidicola (Nipponaphis monzeni). Proteins placed by automatic annotation (unreviewed entries).

Sub-pathway: L-ornithine from N(2)-acetyl-L-ornithine (linear)
Step 1 of 1: acetylornithine deacetylase (EC 3.5.1.16). Genes: argE (BUCNMO_036, A0A455T9R7)
  N(2)-acetyl-L-ornithine + H2O = L-ornithine + acetate [RHEA:15941]

Sub-pathway: N(2)-acetyl-L-ornithine from L-glutamate
Step 1 of 4: amino-acid N-acetyltransferase (EC 2.3.1.1). Genes: argA (BUCNMO_348, A0A455TAL8)
  L-glutamate + acetyl-CoA = N-acetyl-L-glutamate + CoA + H(+) [RHEA:24292]
Step 3 of 4: N-acetyl-gamma-glutamyl-phosphate reductase (EC 1.2.1.38). Genes: argC (BUCNMO_037, A0A455T9Q2)
  N-acetyl-L-glutamate 5-semialdehyde + phosphate + NADP(+) = N-acetyl-L-glutamyl 5-phosphate + NADPH + H(+) [RHEA:21588]
Step 4 of 4: acetylornithine transaminase (EC 2.6.1.11); succinyldiaminopimelate transaminase (EC 2.6.1.17). Genes: argD (BUCNMO_407, A0A455TAS7)
  N(2)-acetyl-L-ornithine + 2-oxoglutarate = N-acetyl-L-glutamate 5-semialdehyde + L-glutamate [RHEA:18049]
  N-succinyl-(2S,6S)-2,6-diaminopimelate + 2-oxoglutarate = (S)-2-succinylamino-6-oxoheptanedioate + L-glutamate [RHEA:11960]

Sub-pathway: carbamoyl phosphate from bicarbonate
Step 1 of 1: carbamoyl-phosphate synthase (glutamine-hydrolyzing) (EC 6.3.5.5). Genes: carA (BUCNMO_115, A0A455T9Z5)
  hydrogencarbonate + L-glutamine + 2 ATP + H2O = carbamoyl phosphate + L-glutamate + 2 ADP + phosphate + 2 H(+) [RHEA:18633]
  L-glutamine + H2O = L-glutamate + NH4(+) [RHEA:15889]
Step 1 of 1: carbamoyl-phosphate synthase (glutamine-hydrolyzing) (EC 6.3.5.5); carbamoyl-phosphate synthase (ammonia) (EC 6.3.4.16). Genes: carB (BUCNMO_114, A0A455T9Y0)
  hydrogencarbonate + L-glutamine + 2 ATP + H2O = carbamoyl phosphate + L-glutamate + 2 ADP + phosphate + 2 H(+) [RHEA:18633]
  hydrogencarbonate + NH4(+) + 2 ATP = carbamoyl phosphate + 2 ADP + phosphate + 2 H(+) [RHEA:18029]

Sub-pathway: L-arginine from L-ornithine and carbamoyl phosphate
Step 2 of 3: argininosuccinate synthase (EC 6.3.4.5). Genes: argG (BUCNMO_039, A0A455T9P3)
  L-citrulline + L-aspartate + ATP = 2-(N(omega)-L-arginino)succinate + AMP + diphosphate + H(+) [RHEA:10932]
Step 3 of 3: argininosuccinate lyase (EC 4.3.2.1). Genes: argH (BUCNMO_040, A0A455T9Q3)
  2-(N(omega)-L-arginino)succinate = fumarate + L-arginine [RHEA:24020]

Pathway: L-arginine biosynthesis (amino-acid biosynthesis) in Buchnera aphidicola (Nipponaphis monzeni).
